A KEGG organism pathway
Organism: Paraurantiacibacter namhicola (Prokaryotes > Bacteria > Alphaproteobacteria > Paraurantiacibacter)
Genes are placed on KEGG's reference pathway by orthology. The organism may not use every step.

## Reaction sequence 1
1) Tetrahydrofolate <=> 5,10-Methylenetetrahydrofolate. 5,10-Methylenetetrahydrofolate + Glycine + H2O <=> Tetrahydrofolate + L-Serine (R00945, EC 2.1.2.1). Catalysed by glycine hydroxymethyltransferase: glyA1 (A6F65_01619).
2) 5,10-Methylenetetrahydrofolate <=> 5,10-Methenyltetrahydrofolate. 5,10-Methylenetetrahydrofolate + NADP+ <=> 5,10-Methenyltetrahydrofolate + NADPH (R01220, EC 1.5.1.5). Catalysed by methylenetetrahydrofolate dehydrogenase (NADP+) / methenyltetrahydrofolate cyclohydrolase: folD_1 (A6F65_00141), folD_2 (A6F65_00699).
3) 5,10-Methenyltetrahydrofolate <=> 10-Formyltetrahydrofolate. 5,10-Methenyltetrahydrofolate + H2O <=> 10-Formyltetrahydrofolate + H+ (R01655, EC 3.5.4.9). Catalysed by methylenetetrahydrofolate dehydrogenase (NADP+) / methenyltetrahydrofolate cyclohydrolase: folD_1, folD_2.
4) 10-Formyltetrahydrofolate <=> Tetrahydrofolate. Tetrahydrofolate + Formate + ATP <=> ADP + Orthophosphate + 10-Formyltetrahydrofolate (R00943, EC 6.3.4.3). Catalysed by formate--tetrahydrofolate ligase: fhs (A6F65_00117).

## Reaction sequence 2 (genes listed for only part of it)
1) L-Methionine => S-Adenosyl-L-methionine. Orthophosphate + Diphosphate + S-Adenosyl-L-methionine <=> ATP + L-Methionine + H2O (R00177, EC 2.5.1.6). Catalysed by S-adenosylmethionine synthetase: metK (A6F65_00216).
2) S-Adenosyl-L-methionine => S-Adenosyl-L-homocysteine. Reaction R04858. No gene is listed for this step.
3) S-Adenosyl-L-homocysteine => L-Homocysteine. S-Adenosyl-L-homocysteine + H2O <=> Adenosine + L-Homocysteine (R00192, EC 3.13.2.1). Catalysed by adenosylhomocysteinase: ahcY (A6F65_01889).
4) L-Serine + L-Homocysteine => L-Cystathionine. Reaction R01290. No gene is listed for this step.

## Further reactions
* N,N-Dimethylglycine => Sarcosine. N,N-Dimethylglycine + Tetrahydrofolate + Electron-transferring flavoprotein <=> Sarcosine + 5,10-Methylenetetrahydrofolate + Reduced electron-transferring flavoprotein (R01565, EC 1.5.8.4). Catalysed by dimethylglycine dehydrogenase: mlr_2 (A6F65_00140).
* 5-Methyltetrahydrofolate <=> Tetrahydrofolate. 5-Methyltetrahydrofolate + L-Homocysteine <=> Tetrahydrofolate + L-Methionine (R00946, EC 2.1.1.13). Catalysed by 5-methyltetrahydrofolate--homocysteine methyltransferase: acsE (A6F65_00127), metH_2 (A6F65_02056), metH_3 (A6F65_02057).
* Tetrahydrofolate <=> 5,10-Methylenetetrahydrofolate. [Protein]-S8-aminomethyldihydrolipoyllysine + Tetrahydrofolate <=> Dihydrolipoylprotein + 5,10-Methylenetetrahydrofolate + Ammonia (R04125, EC 2.1.2.10). Catalysed by glycine cleavage system T protein (aminomethyltransferase): gcvT_3 (A6F65_00319).
* 5,10-Methylenetetrahydrofolate <=> Dihydrofolate. dUMP + 5,10-Methylenetetrahydrofolate <=> Dihydrofolate + dTMP (R02101, EC 2.1.1.45). Catalysed by thymidylate synthase: thyA (A6F65_01537).
* Dihydrofolate <=> Tetrahydrofolate. Tetrahydrofolate + NAD+ <=> Dihydrofolate + NADH + H+ (R00936, EC 1.5.1.3). Catalysed by dihydrofolate reductase: dhfrIII (A6F65_00344).
* Dihydrofolate <=> Tetrahydrofolate. Tetrahydrofolate + NADP+ <=> Dihydrofolate + NADPH + H+ (R00939, EC 1.5.1.3). Catalysed by dihydrofolate reductase: dhfrIII.
* 5,10-Methylenetetrahydrofolate => 5-Methyltetrahydrofolate. 5-Methyltetrahydrofolate + NAD+ <=> 5,10-Methylenetetrahydrofolate + NADH + H+ (R07168, EC 1.5.1.54). Catalysed by methylenetetrahydrofolate reductase (NADH): yitJ (A6F65_00128), metF (A6F65_02055).
* 5,10-Methenyltetrahydrofolate => Folinic acid. Folinic acid <=> 5,10-Methenyltetrahydrofolate + H2O (R02300, EC 2.1.2.10). Catalysed by glycine cleavage system T protein (aminomethyltransferase): gcvT_3.
* Folinic acid => 5,10-Methenyltetrahydrofolate. ATP + Folinic acid + H+ <=> ADP + Orthophosphate + 5,10-Methenyltetrahydrofolate (R02301, EC 6.3.3.2). Catalysed by 5-formyltetrahydrofolate cyclo-ligase: A6F65_01544.
* 5,10-Methenyltetrahydrofolate => Tetrahydrofolate. 5'-Phosphoribosylglycinamide + 5,10-Methenyltetrahydrofolate + H2O <=> 5'-Phosphoribosyl-N-formylglycinamide + Tetrahydrofolate (R04326, EC 2.1.2.2). Catalysed by phosphoribosylglycinamide formyltransferase 1: purN (A6F65_02096).
* 10-Formyltetrahydrofolate <=> Tetrahydrofolate. 10-Formyltetrahydrofolate + 5'-Phosphoribosylglycinamide <=> Tetrahydrofolate + 5'-Phosphoribosyl-N-formylglycinamide (R04325, EC 2.1.2.2). Catalysed by phosphoribosylglycinamide formyltransferase 1: purN.
* 10-Formyltetrahydrofolate <=> Tetrahydrofolate. 10-Formyltetrahydrofolate + 1-(5'-Phosphoribosyl)-5-amino-4-imidazolecarboxamide <=> Tetrahydrofolate + 1-(5'-Phosphoribosyl)-5-formamido-4-imidazolecarboxamide (R04560, EC 2.1.2.3). Catalysed by phosphoribosylaminoimidazolecarboxamide formyltransferase / IMP cyclohydrolase: purH (A6F65_00530).
* Folate => Tetrahydrofolate. Tetrahydrofolate + 2 NAD+ <=> Folate + 2 NADH + 2 H+ (R00937, EC 1.5.1.3). Catalysed by dihydrofolate reductase: dhfrIII.
* Folate => Tetrahydrofolate. Tetrahydrofolate + 2 NADP+ <=> Folate + 2 NADPH + 2 H+ (R00940, EC 1.5.1.3). Catalysed by dihydrofolate reductase: dhfrIII.
* Folate <=> Dihydrofolate. Dihydrofolate + NAD+ <=> Folate + NADH + H+ (R02235, EC 1.5.1.3). Catalysed by dihydrofolate reductase: dhfrIII.
* Folate <=> Dihydrofolate. Dihydrofolate + NADP+ <=> Folate + NADPH + H+ (R02236, EC 1.5.1.3). Catalysed by dihydrofolate reductase: dhfrIII.

## Other genes on the map
* gcvPA (A6F65_00317): putative glycine dehydrogenase (decarboxylating) subunit 1 [K00282; EC 1.4.4.2]
* gcvPB (A6F65_00316): putative glycine dehydrogenase (decarboxylating) subunit 2 [K00283; EC 1.4.4.2]
* lpd3 (A6F65_01343): Dihydrolipoyl dehydrogenase 3 [K00382; EC 1.8.1.4]
* lpd (A6F65_01676): Dihydrolipoyl dehydrogenase [K00382; EC 1.8.1.4]
* gcvH (A6F65_00318): Glycine cleavage system H protein [K02437]

The pathway described above: One carbon pool by folate - Paraurantiacibacter namhicola
KEGG pathway anh00670
Class: Metabolism > Metabolism of cofactors and vitamins

## Modules complete in this genome
* C1-unit interconversion, prokaryotes (M00140)
* Glycine cleavage system (M00621)
